A KEGG organism pathway
Organism: Dokdonella koreensis (Prokaryotes > Bacteria > other Gammaproteobacteria > Dokdonella)
Projected from a reference pathway through KEGG orthologs, so not all of it need apply to this organism.

Genes:
- I596_3667: 16S ribosomal RNA [K01977]
- I596_854: 16S ribosomal RNA [K01977]
- I596_3664: 23S ribosomal RNA [K01980]
- I596_857: 23S ribosomal RNA [K01980]
- I596_3663: 5S ribosomal RNA [K01985]
- I596_858: 5S ribosomal RNA [K01985]
- I596_1708: 30S ribosomal protein S1 [K02945]
- I596_1946: 30S ribosomal protein S2 [K02967]
- I596_2622: 30S ribosomal protein S3 [K02982]
- I596_2605: 30S ribosomal protein S4 [K02986]
- I596_2611: 30S ribosomal protein S5 [K02988]
- I596_1606: 30S ribosomal protein S6 [K02990]
- I596_2632: 30S ribosomal protein S7 [K02992]
- I596_2614: 30S ribosomal protein S8 [K02994]
- I596_2254: 30S ribosomal protein S9 [K02996]
- I596_2629: 30S ribosomal protein S10 [K02946]
- I596_2606: 30S ribosomal protein S11 [K02948]
- I596_2633: 30S ribosomal protein S12 [K02950]
- I596_2607: 30S ribosomal protein S13 [K02952]
- I596_2615: 30S ribosomal protein S14 [K02954]
- I596_1362: 30S ribosomal protein S15 [K02956]
- I596_1614: 30S ribosomal protein S16 [K02959]
- I596_2619: 30S ribosomal protein S17 [K02961]
- I596_1607: 30S ribosomal protein S18 [K02963]
- I596_2624: Ribosomal protein S19 [K02965]
- I596_2326: 30S ribosomal protein S20 [K02968]
- I596_2925: 30S ribosomal protein S21 [K02970]
- I596_1466: Hypothetical protein [K19033]
- I596_2638: 50S ribosomal protein L1 [K02863]
- I596_2625: 50S ribosomal protein L2 [K02886]
- I596_2628: 50S ribosomal protein L3 [K02906]
- I596_2627: 50S ribosomal protein L4 [K02926]
- I596_2616: 50S ribosomal protein L5 [K02931]
- I596_2613: 50S ribosomal protein L6 [K02933]
- I596_1608: 50S ribosomal protein L9 [K02939]
- I596_2637: 50S ribosomal protein L10 [K02864]
- I596_2639: 50S ribosomal protein L11 [K02867]
- I596_2636: 50S ribosomal protein L7/L12 [K02935]
- I596_2255: 50S ribosomal protein L13 [K02871]
- I596_2618: 50S ribosomal protein L14 [K02874]
- I596_2609: 50S ribosomal protein L15 [K02876]
- I596_2621: 50S ribosomal protein L16 [K02878]
- I596_2603: 50S ribosomal protein L17 [K02879]
- I596_2612: 50S ribosomal protein L18 [K02881]
- I596_1617: 50S ribosomal protein L19 [K02884]
- I596_3203: 50S ribosomal protein L20 [K02887]
- I596_2323: 50S ribosomal protein L21 [K02888]
- I596_2623: 50S ribosomal protein L22 [K02890]
- I596_2626: 50S ribosomal protein L23 [K02892]
- I596_2617: 50S ribosomal protein L24 [K02895]
- I596_2652: 50S ribosomal protein L25 [K02897]
- I596_2324: 50S ribosomal protein L27 [K02899]
- I596_3429: 50S ribosomal protein L28 [K02902]
- I596_2620: 50S ribosomal protein L29 [K02904]
- I596_2610: 50S ribosomal protein L30 [K02907]
- I596_2678: 50S ribosomal protein L31 type B [K02909]
- I596_2284: 50S ribosomal protein L32 [K02911]
- I596_3430: 50S ribosomal protein L33 [K02913]
- I596_3822: 50S ribosomal protein L34 [K02914]
- I596_3204: 50S ribosomal protein L35 [K02916]
- I596_2020: 50S ribosomal protein L36 [K02919]

The pathway described above: Ribosome - Dokdonella koreensis
KEGG pathway dko03010
Class: Genetic Information Processing > Translation
